Protoporphyrin-IX biosynthesis in Hymenobacter edaphi

Class: Porphyrin-containing compound metabolism. Proteins placed by automatic annotation (unreviewed entries).

Sub-pathway: 5-aminolevulinate from L-glutamyl-tRNA(Glu)
Step 1 of 2: glutamyl-tRNA reductase (EC 1.2.1.70). Genes: hemA (DLM85_18055, A0A328BBX8)
  (S)-4-amino-5-oxopentanoate + tRNA(Glu) + NADP(+) = L-glutamyl-tRNA(Glu) + NADPH + H(+) [RHEA:12344]
Step 2 of 2: glutamate-1-semialdehyde 2,1-aminomutase (EC 5.4.3.8). Genes: hemL (DLM85_01790, A0A328BWZ8)
  (S)-4-amino-5-oxopentanoate = 5-aminolevulinate [RHEA:14265]

Sub-pathway: coproporphyrinogen-III from 5-aminolevulinate
Step 1 of 4: porphobilinogen synthase (EC 4.2.1.24). Genes: DLM85_08190 (A0A328BKL7)
  2 5-aminolevulinate = porphobilinogen + 2 H2O + H(+) [RHEA:24064]
Step 4 of 4: uroporphyrinogen decarboxylase (EC 4.1.1.37). Genes: hemE (DLM85_14915, A0A328BMI1)
  uroporphyrinogen III + 4 H(+) = coproporphyrinogen III + 4 CO2 [RHEA:19865]
